Organism: Sulfurivermis fontis JG42, genome GCF_004001245.1 (Gammaproteobacteria); 4 of 4 orthologous groups of one pathway present.

- SerA, Phosphoglycerate dehydrogenase (COG0111; EC 1.1.1.95): EP379_RS06745 (WP_127477078.1, 389 aa)
- SerC, Phosphoserine aminotransferase (COG1932; EC 2.6.1.52): EP379_RS06740 (WP_127477077.1, 361 aa)
- SerB, Phosphoserine phosphatase (COG0560; EC 3.1.3.3): EP379_RS09290 (WP_127477537.1, 407 aa), EP379_RS11770 (WP_127477990.1, 207 aa), EP379_RS12495 (WP_127478122.1, 240 aa)
- GlyA, Glycine/serine hydroxymethyltransferase (COG0112; EC 2.1.2.1): EP379_RS10220 (WP_127477713.1, 418 aa)

Pathway or system: Serine biosynthesis.
